Organism: Platysteira castanea. Proteins placed by automatic annotation (unreviewed entries).

Sub-pathway: CTP from UDP
Step 2 of 2: CTP synthase (glutamine hydrolyzing) (EC 6.3.4.2). Genes: Ctps2 (DYACAS_R06535, A0A7K5V0C7), Ctps1 (DYACAS_R08481, A0A7K5VTT2)
  UTP + L-glutamine + ATP + H2O = CTP + L-glutamate + ADP + phosphate + 2 H(+) [RHEA:26426]

Pathway: CTP biosynthesis via de novo pathway (pyrimidine metabolism) in Platysteira castanea.
